A KEGG organism pathway
Organism: Candidatus Electrothrix laxa (Prokaryotes > Bacteria > Thermodesulfobacteriota > Electrothrix)
The steps and any description are KEGG's general ones. This genome's genes are matched to them by orthology.
Only part of this genome's gene assignments is listed here.

## Reactions
- L-Glutamate <=> Ammonia + 2-Oxoglutarate. L-Glutamate + NADP+ + H2O <=> 2-Oxoglutarate + Ammonia + NADPH + H+ (R00248, EC 1.4.1.4). Catalysed by glutamate dehydrogenase (NADP+): gdhA (KKHLCK_03080).
- L-Glutamine => Ammonia + L-Glutamate. L-Glutamine + H2O <=> L-Glutamate + Ammonia (R00256, EC 6.3.5.5). Catalysed by carbamoyl-phosphate synthase large subunit: carB (KKHLCK_03510).
- L-Glutamine => Carbamoyl phosphate. 2 ATP + L-Glutamine + HCO3- + H2O <=> 2 ADP + Orthophosphate + L-Glutamate + Carbamoyl phosphate (R00575, EC 6.3.5.5). Catalysed by carbamoyl-phosphate synthase large subunit: carB.
- L-Glutamine => 5-Phosphoribosylamine. 5-Phosphoribosylamine + Diphosphate + L-Glutamate <=> L-Glutamine + 5-Phospho-alpha-D-ribose 1-diphosphate + H2O (R01072, EC 2.4.2.14). Catalysed by amidophosphoribosyltransferase: purF (KKHLCK_03670).
- L-Aspartate => Oxaloacetate. L-Aspartate + H2O + Oxygen <=> Oxaloacetate + Ammonia + Hydrogen peroxide (R00357, EC 1.4.3.16). Catalysed by L-aspartate oxidase: nadB (KKHLCK_12585).
- L-Aspartate <=> L-Asparagine. ATP + L-Aspartate + L-Glutamine + H2O <=> AMP + Diphosphate + L-Asparagine + L-Glutamate (R00578, EC 6.3.5.4). Catalysed by asparagine synthase (glutamine-hydrolysing): KKHLCK_03215, asnB (KKHLCK_03800), asnB (KKHLCK_06260), KKHLCK_12055, KKHLCK_15370.
- N6-(1,2-Dicarboxyethyl)-AMP => Fumarate. N6-(1,2-Dicarboxyethyl)-AMP <=> Fumarate + AMP (R01083, EC 4.3.2.2). Catalysed by adenylosuccinate lyase: purB (KKHLCK_02855).
- N-(L-Arginino)succinate => Fumarate. N-(L-Arginino)succinate <=> Fumarate + L-Arginine (R01086, EC 4.3.2.1). Catalysed by argininosuccinate lyase: argH (KKHLCK_14810).

Name of this pathway: Alanine, aspartate and glutamate metabolism - Candidatus Electrothrix laxa
KEGG pathway elax00250
Class: Metabolism > Amino acid metabolism
